EMBL GEMs Helicobacter bizzozeronii CIII 1: Tyrosine, Tryptophan, and Phenylalanine Metabolism
Organism: Helicobacter bizzozeronii CIII 1
18 reactions and 14 genes.
The model file names no subsystems; reactions are grouped by the subsystem or pathway that their identifiers have in BiGG, VMH, KEGG or MetaCyc, so a group may be only a fragment of its pathway.

reaction | equation | compartment | EC | gene rule | PMID
ANPRT: Anthranilate phosphoribosyltransferase | Anthranilate + 5-Phospho-alpha-D-ribose 1-diphosphate → Diphosphate + N-(5-Phospho-D-ribosyl)anthranilate | cytosol | 2.4.2.18 | - | -
PRAIi: Phosphoribosylanthranilate isomerase (irreversible) | N-(5-Phospho-D-ribosyl)anthranilate → 1-(2-Carboxyphenylamino)-1-deoxy-D-ribulose 5-phosphate | cytosol | 5.3.1.24 | WP_013890813.1 | -
IGPS: Indole-3-glycerol-phosphate synthase | 1-(2-Carboxyphenylamino)-1-deoxy-D-ribulose 5-phosphate + H+ → C'-(3-Indolyl)-glycerol 3-phosphate + CO2 + H2O | cytosol | 4.1.1.48 | WP_013889845.1 or WP_013890813.1 | -
TRPS1: Tryptophan synthase (indoleglycerol phosphate) | C'-(3-Indolyl)-glycerol 3-phosphate + L-Serine → Glyceraldehyde 3-phosphate + H2O + L-Tryptophan | cytosol | 4.2.1.20 | WP_013890811.1 and WP_013890812.1 | -
TRPS3: Tryptophan synthase (indoleglycerol phosphate) | C'-(3-Indolyl)-glycerol 3-phosphate → Glyceraldehyde 3-phosphate + Indole | cytosol | 4.2.1.20 | WP_013890811.1 and WP_013890812.1 | -
TRPS2: Tryptophan synthase (indole) | Indole + L-Serine → H2O + L-Tryptophan | cytosol | 4.2.1.20 | WP_013890811.1 and WP_013890812.1 | -
DDPA: 3-deoxy-D-arabino-heptulosonate 7-phosphate synthetase | D-Erythrose 4-phosphate + H2O + Phosphoenolpyruvate → 2-Dehydro-3-deoxy-D-arabino-heptonate 7-phosphate + Phosphate | cytosol | 2.5.1.54 | WP_013890958.1 | -
DHQS: 3-dehydroquinate synthase | 2-Dehydro-3-deoxy-D-arabino-heptonate 7-phosphate → 3-Dehydroquinate + Phosphate | cytosol | 4.2.3.4 | WP_013890071.1 | -
DHQTi: 3-dehydroquinate dehydratase, irreversible | 3-Dehydroquinate → 3-Dehydroshikimate + H2O | cytosol | 4.2.1.10 | aroQ [WP_013890032_1] | -
SHK3Dr: Shikimate dehydrogenase | 3-Dehydroshikimate + H+ + Nicotinamide adenine dinucleotide phosphate - reduced ⇌ Nicotinamide adenine dinucleotide phosphate + Shikimate | cytosol | 1.1.1.282 | WP_013889548.1 | -
SHKK: Shikimate kinase | ATP + Shikimate → ADP + H+ + Shikimate 5-phosphate | cytosol | 2.7.1.71 | C5684_RS03920 [WP_013890914_1] | -
PSCVT: 3-phosphoshikimate 1-carboxyvinyltransferase | Phosphoenolpyruvate + Shikimate 5-phosphate ⇌ 5-O-(1-Carboxyvinyl)-3-phosphoshikimate + Phosphate | cytosol | 2.5.1.19 | WP_013890703.1 | -
CHORS: Chorismate synthase | 5-O-(1-Carboxyvinyl)-3-phosphoshikimate → Chorismate + Phosphate | cytosol | 4.2.3.5 | WP_013890047.1 | -
CHORM: Chorismate mutase | Chorismate → Prephenate | cytosol | 5.4.99.5 | - | -
PPND: Prephenate dehydrogenase | Nicotinamide adenine dinucleotide + Prephenate → 3-(4-Hydroxyphenyl)pyruvate + CO2 + Nicotinamide adenine dinucleotide - reduced | cytosol | 1.3.1.12 | WP_013889757.1 | -
TYRTA: Tyrosine transaminase | 2-Oxoglutarate + L-Tyrosine ⇌ 3-(4-Hydroxyphenyl)pyruvate + L-Glutamate | cytosol | 2.6.1.1, 2.6.1.5, 2.6.1.57 | C5684_RS04815 [WP_013889654_1] | -
PHETA1: Phenylalanine transaminase | 2-Oxoglutarate + L-Phenylalanine ⇌ L-Glutamate + Phenylpyruvate | cytosol | 2.6.1.9 | C5684_RS04815 [WP_013889654_1] or WP_013889709.1 | -
PPNDH: Prephenate dehydratase | H+ + Prephenate → CO2 + H2O + Phenylpyruvate | cytosol | 4.2.1.91 | - | -